Biotin biosynthesis in Polynucleobacter brandtiae

Class: Cofactor biosynthesis. Proteins placed by automatic annotation (unreviewed entries).

Sub-pathway: 7,8-diaminononanoate from 8-amino-7-oxononanoate (SAM route)
Step 1 of 1: adenosylmethionine--8-amino-7-oxononanoate transaminase (EC 2.6.1.62). Genes: bioA (B0G85_1059, A0A2M8VRH4)
  (8S)-8-amino-7-oxononanoate + S-adenosyl-L-methionine = S-adenosyl-4-methylsulfanyl-2-oxobutanoate + (7R,8S)-7,8-diammoniononanoate [RHEA:16861]

Sub-pathway: biotin from 7,8-diaminononanoate
Step 1 of 2: dethiobiotin synthase (EC 6.3.3.3). Genes: bioD (B0G85_1061, A0A2M8VRK0)
  (7R,8S)-7,8-diammoniononanoate + CO2 + ATP = (4R,5S)-dethiobiotin + ADP + phosphate + 3 H(+) [RHEA:15805]
Step 2 of 2: biotin synthase (EC 2.8.1.6). Genes: bioB (B0G85_1058, A0A2M8VRJ3)
  (4R,5S)-dethiobiotin + (sulfur carrier)-SH + 2 reduced [2Fe-2S]-[ferredoxin] + 2 S-adenosyl-L-methionine = (sulfur carrier)-H + biotin + 2 5'-deoxyadenosine + 2 L-methionine + 2 oxidized [2Fe-2S]-[ferredoxin] [RHEA:22060]
